Cofactor and Prosthetic Group Biosynthesis in Azoarcus sp. KH32C
Subsystem of KBase model GCF_000349945.1, a genome-scale metabolic model of Azoarcus sp. KH32C. It holds 5 reactions and 15 genes.
The model file names no subsystems; reactions are grouped by the subsystem or pathway that their identifiers have in BiGG, VMH, KEGG or MetaCyc, so a group may be only a fragment of its pathway.

reaction | equation | compartment | EC | gene rule | PMID
Biotin synthase | S-Adenosyl-L-methionine + S + Dethiobiotin -> L-Methionine + H+ + BIOT + 5'-Deoxyadenosine | cytosol | 2.8.1.6 | AZKH_RS12410 and AZKH_RS04915 | -
2C-methyl-D-erythritol 2,4 cyclodiphosphate dehydratase | NADH + H+ + 2-C-methyl-D-erythritol2-4-cyclodiphosphate -> H2O + NAD + 1-Hydroxy-2-methyl-2-butenyl 4-diphosphate | cytosol | - | AZKH_RS03980 | -
thiazole phosphate synthesis | ATP + L-Tyrosine + L-Cysteine + 1-deoxy-D-xylulose5-phosphate -> H2O + CO2 + PPi + AMP + L-Alanine + 2 H+ + 4-Methyl-5--2-phosphoethyl-thiazole + 4-Hydroxy-benzylalcohol | cytosol | - | AZKH_RS18885 and AZKH_RS15595 and AZKH_RS09420 and AZKH_RS13930 and AZKH_RS20165 and AZKH_RS18890 and AZKH_RS22080 and AZKH_RS18725 and AZKH_RS04975 and AZKH_RS22075 and AZKH_RS13705 | -
Cobalt-precorrin-2 C(20)-methyltransferase | S-Adenosyl-L-methionine + 2 H+ + Cobalt-precorrin 2 <-> S-Adenosyl-homocysteine + Cobalt-precorrin 3 | cytosol | 2.1.1.151 | AZKH_RS20635 | -
S-adenosylmethione:2-demethylmenaquinone methyltransferase | S-Adenosyl-L-methionine + 2-Demethylmenaquinone 8 -> S-Adenosyl-homocysteine + H+ + Menaquinone 8 | cytosol | - | - | -

Genes: AZKH_RS12410, AZKH_RS04915, AZKH_RS03980, AZKH_RS18885, AZKH_RS15595, AZKH_RS09420, AZKH_RS13930, AZKH_RS20165, AZKH_RS18890, AZKH_RS22080, AZKH_RS18725, AZKH_RS04975, AZKH_RS22075, AZKH_RS13705, AZKH_RS20635